RAB14: predicted functional interactions
Reactome functional interaction network. Organism: Homo sapiens.

RAB14 has a predicted functional interaction (classifier score) with AP1G1 (0.91), ARF6 (0.88), ARL8B (0.90), RAB11FIP5 (0.93), RAB1A (0.92), RAB1B (0.96), RAB25 (0.92), RAB2A (0.94), RAB2B (0.92), RAB35 (0.90), RAB39A (0.92), RAB4B (0.92), RAB5C (0.96), RAB7A (0.93).